Pathway: Cadherin signaling - Oryzias latipes (Japanese medaka)
KEGG pathway ola04519
Organism: Oryzias latipes (Japanese medaka) (Eukaryotes > Animals > Fishes > other Teleostei)
Derived from the reference map by orthology, which does not show that the pathway is active here.

Interactions and regulation (reference wiring, genes placed by orthology)
Key: -> activation, -| inhibition, => induced expression, =| repressed expression, --- binding, -+- dissociation, ..> indirect effect, -/- lost interaction, ... state change.
the complex of wasf1 + abi2b/101175519 [ABI2] + brk1 + nckap1l/nckap1 + cyfip2/cyfip1 -> arpc5b group (arpc5b, arpc4, arpc3, arpc1a, actr3b, actr2b, arpc2, 101163273 [ARPC5], 101159909 [ARPC4], zgc:86896, 101167426 [ARPC1A_B], 101155832 [ACTR3], 101158395 [ACTR3], zgc:101810)
arpc5b group -> actb2 group (actb2, actb1, 101155523 [ACTB_G1], 101155777 [ACTB_G1], 101156021 [ACTB_G1], 101169951 [ACTB_G1], 101173070 [ACTB_G1])
wnt16 group (wnt16, wnt4, wnt4b, wnt1, wnt2bb, wnt2, wnt3a, wnt3, wnt5b, wnt5a, wnt6b, wnt7bb, wnt7ab, wnt7aa, wnt8b, wnt10b, wnt10a, wnt11, wnt9a, wnt9b, 101164972 [WNT2], 101170723 [WNT7], 101171257 [WNT8], 101171501 [WNT8]) -> the complex of lrp5/lrp6 + fzd10 group (fzd10, fzd9b, fzd2, fzd8a, fzd5, fzd3a, fzd1, fzd4, fzd6, 101155718 [FZD5_8], 101170336 [FZD3], 101156794 [FZD1_7], 101163619 [FZD1_7])
the complex of lrp5/lrp6 + fzd10 group -> dvl3/dvl2/dvl1a
dvl3/dvl2/dvl1a -| the complex of gsk3ba + axin1 group (axin1, axin2, 101155494 [AXIN1], 101159441 [AXIN2]) + apc/apc2
cdh2 group (cdh2, cdh4, cdh5, cdh7a, cdh8, cdh10a, cdh11, cdh13, cdh15, cdh16, cdh17, cdh18, cdh23, cdh22, 101158262 [CDH2], 101175079 [CDH4], 101154816 [CDH12], 101174783 [CDH20], 111947662 [CDH26], 101169589 [CDH1], 101171060 [CDH1], 101172313 [CDH1], 105353623 [CDH1], 105357330 [CDH1], 105358576 [CDH1], 111948794 [CDH1]) -+- ctnnd1/ctnnd2b; ctnnb1/101171502 [CTNNB1]
ctnnd1/ctnnd2b -> vav3a group (vav3a, vav1, vav2, 101160624 [VAV])
ctnnd1/ctnnd2b -| rhoaa group (rhoaa, rhoab, 101155194 [RHOA], 101158607 [RHOA], 101173444 [RHOA])
vav3a group -> cdc42 group (cdc42, cdc42l, 101164400 [CDC42], 101164658 [CDC42]); rac1b group (rac1b, rac2, rac3b, 101158699 [RAC1], 101175028 [RAC1])
rhoaa group -> rock1/rock2a/101159717 [ROCK2]
rock1/rock2a/101159717 [ROCK2] -> ikbkb group (ikbkb, ikbkg, 101159621 [IKBKA], 101171857 [IKBKA]) (indirect effect)
ikbkb group -> nfkbiab/101162015 [NFKBIA] (phosphorylation)
nfkbiab/101162015 [NFKBIA] -+- the complex of nfkb1 + rela
ctnnb1/101171502 [CTNNB1] -> ctnnb1/101171502 [CTNNB1] (indirect effect)
ctnnb1/101171502 [CTNNB1] -+- ctnna2/ctnna1
ctnnb1/101171502 [CTNNB1] -> the complex of lef1 group (lef1, tcf7, tcf7l2, tcf7l1b, tcf7l1a, 101162335 [TCF7], 111947120 [TCF7]) + crebbpb group (crebbpb, ep300a, crebbpa, ep300b)
ctnna2/ctnna1 -| ikbkb group
gsk3ba -| ctnnb1/101171502 [CTNNB1] (phosphorylation)
the complex of 101158046 [PCDHA] + 111947997 [PCDHGC] -| ptk2bb/101166779 [PTK2B]; ptk2
ptk2bb/101166779 [PTK2B] -| rac1b group
ptk2bb/101166779 [PTK2B] -| gsk3ba (phosphorylation)
rac1b group -> wasf1
111947997 [PCDHGC] -> axin1 group (indirect effect)
axin1 group -> the complex of gsk3ba + apc/apc2 + csnk1a1
111947997 [PCDHGC] -| ctnnb1/101171502 [CTNNB1]
ppp1r1b/101171783 [PPP1R1B] -| ppp1cb group (ppp1cb, ppp1cc, ppp1caa, ppp1cab, 101158483 [PPP1C])
cdh2 group --- ctnnb1/101171502 [CTNNB1]; jupa; ctnnd1/ctnnd2b
cdh2 group -> egfra/erbb2/101169984 [EGFR]; fgfr1a/fgfr1b; met; flt4/kdr; igf1ra/101163560 [IGF1R]; pdgfra/pdgfrb/101156428 [PDGFRB]
ctnnd1/ctnnd2b -> arhgap35a/arhgap35b
arhgap35a/arhgap35b -| rhoaa group
jupa --- ctnna2/ctnna1
ctnna2/ctnna1 --- ajuba/wtip/limd1a; actb2 group; fmn1 group (fmn1, afdnb, afdna, lima1a, tjp1b, tjp1a, vcl, actn4, actn1, 101163320 [LIMA1], 101172101 [VCL])
ctnna2/ctnna1 -> nf2a/nf2b
ajuba/wtip/limd1a -> the complex of tead3a group (tead3a, tead1b, tead1a, tead4, tead3b) + yap1/101168066 [YAP1] (indirect effect)
ajuba/wtip/limd1a -| the complex of lats1/lats2 + 101175251 [MOB1]
the complex of lats1/lats2 + 101175251 [MOB1] -| the complex of tead3a group + yap1/101168066 [YAP1] (phosphorylation)
fmn1 group --- actb2 group
ctnnb1/101171502 [CTNNB1] --- ctnna2/ctnna1
nf2a/nf2b -> the complex of sav1 + stk3
the complex of sav1 + stk3 -> lats1/lats2 (phosphorylation)
pcdh20 group (pcdh20, pcdh9, pcdh1a, pcdh11, pcdh7b, pcdh7a, 101174755 [PCDHD1]) -| ppp1cb group; ctnnb1/101171502 [CTNNB1]
pcdh18b group (pcdh18b, pcdh8.2, pcdh19, 101162584 [PCDH12_17_18]) -> the complex of gsk3ba + apc/apc2 + csnk1a1 (indirect effect)
pcdh18b/pcdh8.2/101162584 [PCDH12_17_18] -> taok2b group (taok2b, taok3a, taok3b, taok1a, taok2a, 101163990 [TAO])
pcdh18b/pcdh8.2/101162584 [PCDH12_17_18] --- cdh2/cdh11/101158262 [CDH2]
mapk12b group (mapk12b, mapk12a, mapk14a, mapk14b, mapk13, mapk11, zgc:171775) -> the complex of cdh2/101158262 [CDH2] + pcdh18b/pcdh8.2/101162584 [PCDH12_17_18] + taok2b group
egfra/erbb2/101169984 [EGFR] -> rras2 group (rras2, rras, mrasa, hrasa, kras, zgc:55558) (indirect effect)
rras2 group -> raf1a
raf1a -> map2k1/map2k2a (phosphorylation)
map2k1/map2k2a -> mapk3/mapk1 (phosphorylation)
pcdh18b/pcdh8.2/101162584 [PCDH12_17_18] --- cdh2/101158262 [CDH2]; the complex of wasf1 + abi2b/101175519 [ABI2] + brk1 + nckap1l/nckap1 + cyfip2/cyfip1
the complex of wasf1 + abi2b/101175519 [ABI2] + brk1 + nckap1l/nckap1 + cyfip2/cyfip1 -> arpc5b group
actb2 group -> cdh2/101158262 [CDH2]; gabrr2a group (gabrr2a, gabrr3a, gabra5, gabrb1, gabrb2a, gabrb3, gabrb2b, gabrd, gabrg1, gabrg2, gabrg3, gabrzb, gabrb4, 101160376 [GABRR], 101170407 [GABRB], 101170160 [GABRG]) (indirect effect)
pcdh18b group --- gabrr2a group; the complex of wasf1 + abi2b/101175519 [ABI2] + brk1 + nckap1l/nckap1 + cyfip2/cyfip1
erbin -| shoc2
shoc2 -> rras2 group
pkp1a/101168700 [PKP1] -| the complex of ywhaz group (ywhaz, ywhaq, ywhae1, ywhag1, ywhag2, 101154846 [YWHAB_Q_Z], 101163516 [YWHAB_Q_Z], 101167287 [YWHAB_Q_Z], 101175099 [YWHAE]) + yap1/101168066 [YAP1]
pkp2 -> yap1/101168066 [YAP1] (indirect effect)
pcdh15/101164350 [PCDH15] --- cdh23
cdh23 --- ush1c
ush1c --- myo1ha group (myo1ha, myo1hb, myo1c, myo1eb, myo1g, myo1f, myo1d, myo1b, myo1ea, myo7ab, myo7aa, 101158877 [MYO1])
cdh23 --- pcdh15/101164350 [PCDH15]
pcdh15/101164350 [PCDH15] --- the complex of tmie + tmc6b/tmc2b/tmc2a + cib2
wnt16 group -> the complex of lrp5/lrp6 + fzd10 group
the complex of lrp5/lrp6 + fzd10 group -> ctnnb1/101171502 [CTNNB1] (indirect effect)
ctnnb1/101171502 [CTNNB1] -> the complex of lef1 group + crebbpb group
dsc2l --- the complex of pkp1a/pkp2/101168700 [PKP1] + dspa + jupa
dsc2l -> gja1b; scn3b group (scn3b, scn1ba, scn2b, scn4bb, 101167997 [SCN5A]) (indirect effect)
the complex of pkp1a/pkp2/101168700 [PKP1] + dspa + jupa --- krt98 group (krt98, krt1-c5, krt18a.1, krt8, desma, vim, vimr1, si:ch211-243g18.2, 101158252 [KRT1], 101158508 [KRT1], 101159418 [KRT1], 101159648 [KRT1], 101160141 [KRT1], 101162974 [KRT1], 101166789 [KRT1], 101167517 [KRT1], 101169203 [KRT1], 101170988 [KRT1], 101171146 [KRT1], 101158742 [KRT2], 101159649 [KRT2], 101166547 [KRT2], 101166961 [KRT2], 101167707 [KRT2], 101167925 [KRT2], 101168116 [KRT2], 101172973 [KRT2], 101174730 [DES])
jupa -| ctnnb1/101171502 [CTNNB1]
101175097 [DCHS1_2] --- fat4/111948066 [FAT4]
fat4/111948066 [FAT4] --- amotl2a/101159857 [AMOTL]; the complex of mpdz/101166191 [MPDZ] + pals1b/101170065 [MPP5]; rereb/rerea
celsr3/celsr2/celsr1a --- the complex of celsr3/celsr2/celsr1a + vangl2/vangl1/101170632 [VANGL]
fat1a group (fat1a, fat3a, fat2, fat3b) --- rereb/rerea; abi2b group (abi2b, nckap1l, nckap1, cyfip2, cyfip1, brk1, wasf1, 101175519 [ABI2]); enah/vaspb
vangl2/vangl1/101170632 [VANGL] -> prickle2b group (prickle2b, prickle2a, prickle1a, prickle3, 101165857 [PRICKLE])
wnt5b/wnt5a/wnt11 -> the complex of celsr3/celsr2/celsr1a + fzd10 group
the complex of celsr3/celsr2/celsr1a + fzd10 group -> the complex of dvl3/dvl2/dvl1a + ankrd6b/105356955 [ANKRD6]
the complex of dvl3/dvl2/dvl1a + ankrd6b/105356955 [ANKRD6] -> daam2/daam1b/101155891 [DAAM]
the complex of dvl3/dvl2/dvl1a + ankrd6b/105356955 [ANKRD6] -> rac1b group (indirect effect)
daam2/daam1b/101155891 [DAAM] -+- rhoaa group
rhoaa group -> mapk9 group (mapk9, mapk8b, mapk8a, mapk10) (indirect effect)
rac1b group -> mapk9 group (indirect effect)

Genes
wnt2bb (100529167): wingless-type MMTV integration site family, member 2Bb [K00182]
wnt2 (101162030): protein Wnt-2 [K00182]
101164972: protein Wnt-2b-A [K00182]
wnt3a (101155545): protein Wnt-3a [K00312]
wnt3 (101174231): proto-oncogene Wnt-3 [K00312]
wnt4 (100301590): protein Wnt-4 precursor [K00408]
wnt4b (100301591): wingless-type MMTV integration site family member 4b precursor [K00408]
wnt5b (100049184): protein Wnt-5b precursor [K00444]
wnt5a (101160069): protein Wnt-5a [K00444]
wnt6b (101174712): protein Wnt-6 isoform X1 [K00445]
wnt7bb (101155025): protein Wnt-7b isoform X2 [K00572]
101170723: protein Wnt-7b isoform X4 [K00572]
wnt7ab (101172241): protein Wnt-7a [K00572]
wnt7aa (101174500): protein Wnt-7a isoform X1 [K00572]
wnt8b (101154972): protein Wnt-8b [K00714]
101171257: protein Wnt-8-like [K00714]
101171501: protein Wnt-8a [K00714]
wnt9a (101155800): protein Wnt-9a [K01064]
wnt9b (101173867): protein Wnt-9b [K01064]
wnt10b (101170092): protein Wnt-10b [K01357]
wnt10a (101174473): protein Wnt-10a [K01357]
wnt11 (101155217): protein Wnt-11 isoform X1 [K01384]
wnt16 (101164219): protein Wnt-16 [K01558]
apc (101162682): adenomatous polyposis coli protein [K02085]
apc2 (101169683): adenomatous polyposis coli protein 2 [K02085]
ctnnb1 (101166738): catenin beta-1 isoform X1 [K02105]
101171502: catenin beta-1 [K02105]
101155494: axin-1 isoform X1 [K02157]
axin1 (101155852): axin-1 isoform X1 [K02157]
fzd2 (101165060): frizzled-2 [K02235]
fzd3a (101164863): frizzled-3 isoform X3 [K02329]
101170336: frizzled-3 isoform X1 [K02329]
dvl3 (101157324): segment polarity protein dishevelled homolog DVL-3 [K02353]
dvl2 (101163770): segment polarity protein dishevelled homolog DVL-2 [K02353]
dvl1a (101165393): segment polarity protein dishevelled homolog DVL-1 [K02353]
fzd4 (101169962): frizzled-4 [K02354]
101155718: frizzled-8 [K02375]
fzd8a (101155728): frizzled-8 [K02375]
fzd5 (101163367): frizzled-5 [K02375]
fzd6 (101161672): frizzled-6 [K02376]
101156794: frizzled-7-like [K02432]
101163619: frizzled-7 [K02432]
fzd1 (101170298): frizzled-1-like [K02432]
nfkb1 (101167764): nuclear factor NF-kappa-B p105 subunit isoform X1 [K02580]
tcf7 (101162309): transcription factor 7 isoform X1 [K02620]
101162335: transcription factor 7-like 1-A [K02620]
111947120: transcription factor 7-like 1-A [K02620]
hrasa (101165278): GTPase HRas [K02833]
fzd10 (101161314): frizzled-10 [K02842]
fzd9b (101174936): frizzled-9 [K02842]
lrp5 (101167185): low-density lipoprotein receptor-related protein 5 [K03068]
lrp6 (101172212): low-density lipoprotein receptor-related protein 6 [K03068]
gsk3ba (101174787): glycogen synthase kinase-3 beta [K03083; EC 2.7.11.26]
wnt1 (100125456): proto-oncogene Wnt-1 isoform X2 [K03209]
egfra (101159776): epidermal growth factor receptor [K04361; EC 2.7.10.1]
101169984: melanoma receptor tyrosine-protein kinase [K04361; EC 2.7.10.1]
fgfr1a (100125448): fibroblast growth factor receptor 1 precursor [K04362; EC 2.7.10.1]
fgfr1b (101155126): fibroblast growth factor receptor 1-A [K04362; EC 2.7.10.1]
pdgfra (100049280): platelet-derived growth factor receptor alpha [K04363; EC 2.7.10.1]
raf1a (101173784): RAF proto-oncogene serine/threonine-protein kinase isoform X1 [K04366; EC 2.7.11.1]
map2k1 (101162677): dual specificity mitogen-activated protein kinase kinase 1 [K04368; EC 2.7.12.2]
map2k2a (101173453): dual specificity mitogen-activated protein kinase kinase 2 [K04369; EC 2.7.12.2]
mapk3 (101159747): mitogen-activated protein kinase 1 [K04371; EC 2.7.11.24]
mapk1 (101162905): mitogen-activated protein kinase 1 [K04371; EC 2.7.11.24]
axin2 (101156143): axin-2 isoform X1 [K04385]
101159441: axin-2 [K04385]
101158699: ras-related C3 botulinum toxin substrate 1 isoform X2 [K04392]
rac1b (101159016): ras-related C3 botulinum toxin substrate 1 [K04392]
101175028: ras-related C3 botulinum toxin substrate 1 [K04392]
101164400: cell division control protein 42 homolog isoform X1 [K04393]
101164658: cell division control protein 42 homolog [K04393]
cdc42 (101172972): cell division control protein 42 homolog isoform X1 [K04393]
cdc42l (101174454): cell division control protein 42 homolog [K04393]
stk3 (101155570): serine/threonine-protein kinase 3 [K04412]
taok2b (101155230): serine/threonine-protein kinase TAO2 isoform X2 [K04429; EC 2.7.11.1]
taok3a (101156330): serine/threonine-protein kinase TAO3 [K04429; EC 2.7.11.1]
taok3b (101160676): serine/threonine-protein kinase TAO3 [K04429; EC 2.7.11.1]
101163990: serine/threonine-protein kinase TAO1 [K04429; EC 2.7.11.1]
taok1a (101166893): serine/threonine-protein kinase TAO1 [K04429; EC 2.7.11.1]
taok2a (101169206): serine/threonine-protein kinase TAO2 [K04429; EC 2.7.11.1]
mapk9 (101157952): mitogen-activated protein kinase 9 [K04440; EC 2.7.11.24]
mapk8b (101158978): mitogen-activated protein kinase 8 isoform X1 [K04440; EC 2.7.11.24]
mapk8a (101164997): mitogen-activated protein kinase 8 isoform X4 [K04440; EC 2.7.11.24]
mapk10 (101168799): mitogen-activated protein kinase 10 isoform X1 [K04440; EC 2.7.11.24]
mapk12b (101154993): mitogen-activated protein kinase 12 isoform X1 [K04441; EC 2.7.11.24]
mapk12a (101159668): mitogen-activated protein kinase 12 [K04441; EC 2.7.11.24]
mapk14a (101160731): mitogen-activated protein kinase 14A isoform X1 [K04441; EC 2.7.11.24]
mapk14b (101162042): mitogen-activated protein kinase 14A isoform X1 [K04441; EC 2.7.11.24]
mapk13 (101171243): mitogen-activated protein kinase 13 [K04441; EC 2.7.11.24]
zgc:171775 (101172944): mitogen-activated protein kinase 12 [K04441; EC 2.7.11.24]
mapk11 (101175696): mitogen-activated protein kinase 11 [K04441; EC 2.7.11.24]
101159621: inhibitor of nuclear factor kappa-B kinase subunit alpha [K04467; EC 2.7.11.10]
101171857: inhibitor of nuclear factor kappa-B kinase subunit alpha [K04467; EC 2.7.11.10]
tcf7l1b (100820729): transcription factor 7-like 1 [K04490]
tcf7l1a (111948314): transcription factor 7-like 1-A isoform X1 [K04490]
tcf7l2 (101169492): transcription factor 7-like 2 isoform X1 [K04491]
lef1 (101167344): lymphoid enhancer-binding factor 1 isoform X3 [K04492]
crebbpb (101155770): CREB-binding protein isoform X2 [K04498; EC 2.3.1.48]
ep300a (101160197): histone acetyltransferase p300 [K04498; EC 2.3.1.48]
crebbpa (101163392): CREB-binding protein isoform X5 [K04498; EC 2.3.1.48]
ep300b (101168870): histone acetyltransferase p300 isoform X1 [K04498; EC 2.3.1.48]
psen1 (101154844): presenilin-1 isoform X1 [K04505; EC 3.4.23.-]
vangl2 (101163605): vang-like protein 2 [K04510]
vangl1 (101165035): vang-like protein 1 isoform X1 [K04510]
101170632: vang-like protein 1 [K04510]
prickle2b (101164394): prickle-like protein 2 isoform X1 [K04511]
101165857: prickle-like protein 1 isoform X1 [K04511]
prickle2a (101168539): prickle-like protein 2 [K04511]
prickle1a (101170923): prickle-like protein 1 [K04511]
prickle3 (101172411): prickle planar cell polarity protein 3 isoform X3 [K04511]
101155891: disheveled-associated activator of morphogenesis 1 [K04512]
daam2 (101171211): disheveled-associated activator of morphogenesis 2 [K04512]
daam1b (101174553): disheveled-associated activator of morphogenesis 1 isoform X1 [K04512]
101155194: rho-related GTP-binding protein RhoA-C [K04513]
101158607: transforming protein RhoA-like [K04513]
rhoaa (101160539): rho-related GTP-binding protein RhoA-C [K04513]
rhoab (101167618): rho-related GTP-binding protein RhoA-B [K04513]
101173444: transforming protein RhoA isoform X2 [K04513]
rock1 (101158388): rho-associated protein kinase 1 isoform X1 [K04514; EC 2.7.11.39]
psen2 (101156628): presenilin-2 isoform X3 [K04522; EC 3.4.23.-]
celsr1a (101160303): cadherin EGF LAG seven-pass G-type receptor 1 isoform X1 [K04600]
celsr2 (101165226): cadherin EGF LAG seven-pass G-type receptor 2 [K04601]
celsr3 (101169110): cadherin EGF LAG seven-pass G-type receptor 3 isoform X1 [K04602]
101162015: NF-kappa-B inhibitor alpha [K04734]
nfkbiab (101168165): NF-kappa-B inhibitor alpha [K04734]
rela (101158728): putative transcription factor p65 homolog [K04735]
101167997: sodium channel protein type 4 subunit alpha B isoform X1 [K04838]
scn1ba (101162070): sodium channel subunit beta-1 [K04845]
scn2b (101156425): voltage-gated sodium channel type II beta [K04846]
scn3b (101164829): voltage-gated sodium channel type III beta [K04847]
scn4bb (101169965): sodium channel subunit beta-4 [K04848]
erbb2 (101174230): receptor tyrosine-protein kinase erbB-2 isoform X1 [K05083; EC 2.7.10.1]
101163560: insulin-like growth factor 1 receptor isoform X1 [K05087; EC 2.7.10.1]
igf1ra (101173298): insulin-like growth factor 1 receptor [K05087; EC 2.7.10.1]
pdgfrb (101155039): platelet-derived growth factor receptor beta isoform X1 [K05089; EC 2.7.10.1]
101156428: platelet-derived growth factor receptor beta [K05089; EC 2.7.10.1]
flt4 (100335137): vascular endothelial growth factor receptor 3 [K05097; EC 2.7.10.1]
kdr (101162439): vascular endothelial growth factor receptor 2 isoform X1 [K05098; EC 2.7.10.1]
met (101174570): hepatocyte growth factor receptor [K05099; EC 2.7.10.1]
ryk (101164793): tyrosine-protein kinase RYK [K05128; EC 2.7.10.1]
gabra5 (105354003): gamma-aminobutyric acid receptor subunit alpha-5 isoform X2 [K05175]
gabrb1 (101154825): gamma-aminobutyric acid receptor subunit beta [K05181]
gabrb2a (101165154): gamma-aminobutyric acid receptor subunit beta [K05181]
gabrb3 (101165384): gamma-aminobutyric acid receptor subunit beta [K05181]
gabrb2b (101167169): gamma-aminobutyric acid receptor subunit beta [K05181]
101170407: gamma-aminobutyric acid receptor subunit beta [K05181]
gabrd (101165786): gamma-aminobutyric acid receptor subunit delta [K05184]
gabrg1 (101155813): gamma-aminobutyric acid receptor subunit gamma [K05186]
gabrg2 (101168976): gamma-aminobutyric acid receptor subunit gamma [K05186]
101170160: gamma-aminobutyric acid receptor subunit gamma [K05186]
gabrg3 (105354030): gamma-aminobutyric acid receptor subunit gamma [K05186]
gabrzb (101156601): gamma-aminobutyric acid receptor subunit pi [K05189]
101160376: gamma-aminobutyric acid receptor subunit rho-1-like isoform X1 [K05190]
gabrr2a (101164606): gamma-aminobutyric acid receptor subunit rho-2-like [K05190]
gabrr3a (101166653): gamma-aminobutyric acid receptor subunit rho-3-like [K05190]
gabrb4 (101160433): gamma-aminobutyric acid receptor subunit theta [K05192]
rereb (101175558): arginine-glutamic acid dipeptide repeats protein isoform X1 [K05628]
rerea (101175649): arginine-glutamic acid dipeptide repeats protein isoform X1 [K05628]
101169589: cadherin-1 [K05689]
101171060: B-cadherin-like [K05689]
101172313: cadherin-1-like [K05689]
105353623: cadherin-1-like [K05689]
105357330: cadherin-1-like [K05689]
105358576: B-cadherin-like [K05689]
111948794: B-cadherin-like [K05689]
ctnnd1 (101167128): catenin (cadherin-associated protein), delta 1 [K05690]
ctnnd1 (101170569): catenin (cadherin-associated protein), delta 1 [K05690]
ctnna2 (101157513): catenin alpha-2 [K05691]
ctnna1 (101158286): catenin alpha-1 [K05691]
actb2 (100049433): actin, cytoplasmic 1 [K05692]
101155523: actin, cytoplasmic [K05692]
101155777: actin-15A [K05692]
101156021: actin, clone 302-like isoform X1 [K05692]
actb1 (101168921): actin, cytoplasmic 2 [K05692]
101169951: actin, cytoplasmic-like [K05692]
101173070: actin, cytoplasmic 3-like [K05692]
actn4 (101155449): alpha-actinin-4 isoform X3 [K05699]
actn1 (101169077): alpha-actinin-1 isoform X1 [K05699]
vcl (101170227): vinculin isoform X1 [K05700]
101172101: vinculin isoform X3 [K05700]
tjp1b (101160233): tight junction protein ZO-1 isoform X4 [K05701]
tjp1a (101166369): tight junction protein ZO-1 isoform X1 [K05701]
afdnb (101167331): afadin [K05702]
afdna (101169758): afadin [K05702]
ptk2 (101155713): focal adhesion kinase 1 isoform X1 [K05725; EC 2.7.10.2]
vav3a (101155729): guanine nucleotide exchange factor VAV [K05730]
101160624: guanine nucleotide exchange factor VAV [K05730]
vav1 (101166109): guanine nucleotide exchange factor VAV [K05730]
vav2 (101175178): guanine nucleotide exchange factor VAV [K05730]
arhgap35a (101164082): rho GTPase-activating protein 35 [K05732]
arhgap35b (101169478): rho GTPase-activating protein 35 [K05732]
enah (105357991): enabled [K05746]
cyfip2 (101164818): cytoplasmic FMR1-interacting protein 2 isoform X1 [K05749]
cyfip1 (101169438): cytoplasmic FMR1-interacting protein 1 homolog [K05749]
nckap1l (101159814): NCK-associated protein 1 [K05750]
nckap1 (101168353): NCK-associated protein 1 [K05750]
abi2b (101169339): abl interactor 2 [K05751]
101175519: abl interactor 2 [K05751]
brk1 (101165630): chromosome 3 open reading frame 10 [K05752]
wasf1 (101159716): wiskott-Aldrich syndrome protein family member 1 isoform X2 [K05753]
101163273: actin-related protein 2/3 complex subunit 5 [K05754]
arpc5b (101173455): actin-related protein 2/3 complex subunit 5 [K05754]
arpc4 (101157122): actin-related protein 2/3 complex subunit 4 [K05755]
101159909: actin-related protein 2/3 complex subunit 4 [K05755]
arpc3 (101161909): actin-related protein 2/3 complex subunit 3 [K05756]
zgc:86896 (101158771): actin-related protein 2/3 complex subunit 1A [K05757]
arpc1a (101163876): actin-related protein 2/3 complex subunit 1A [K05757]
101167426: actin-related protein 2/3 complex subunit 1B [K05757]
arpc2 (101160966): actin-related protein 2/3 complex subunit 2 [K05758]
101166779: protein-tyrosine kinase 2-beta isoform X2 [K05871; EC 2.7.10.2]
ptk2bb (101168007): protein-tyrosine kinase 2-beta isoform X1 [K05871; EC 2.7.10.2]
pals1b (101164939): MAGUK p55 subfamily member 5 [K06091]
101170065: MAGUK p55 subfamily member 5 [K06091]
mpdz (101165593): multiple PDZ domain protein [K06095]
101166191: multiple PDZ domain protein [K06095]
101159857: angiomotin like [K06104]
amotl2a (101161303): angiomotin like [K06104]
psenen (101173167): presenilin enhancer 2 [K06170]
ncstn (101163847): nicastrin [K06171]
aph1b (101159650): gamma-secretase subunit APH-1 [K06172]
ppp1cb (101155811): serine/threonine-protein phosphatase PP1-beta catalytic subunit [K06269; EC 3.1.3.16]
101158483: serine/threonine-protein phosphatase PP1-beta catalytic subunit [K06269; EC 3.1.3.16]
ppp1cc (101161814): serine/threonine-protein phosphatase PP1-gamma catalytic subunit [K06269; EC 3.1.3.16]
ppp1caa (101169945): serine/threonine-protein phosphatase alpha-2 isoform-like [K06269; EC 3.1.3.16]
ppp1cab (101171445): serine/threonine-protein phosphatase alpha-2 isoform [K06269; EC 3.1.3.16]
vaspb (101158044): vasodilator-stimulated phosphoprotein isoform X1 [K06274]
cdh5 (101174288): cadherin-5 [K06533]
ywhae1 (101165659): 14-3-3 protein epsilon [K06630]
101175099: 14-3-3 protein epsilon isoform X1 [K06630]
101175251: MOB kinase activator 1B [K06685]
adam10a (101155340): disintegrin and metalloproteinase domain-containing protein 10 [K06704; EC 3.4.24.81]
si:ch1073-396h14.1 (101159183): disintegrin and metalloproteinase domain-containing protein 10 isoform X1 [K06704; EC 3.4.24.81]
101172489: disintegrin and metalloproteinase domain-containing protein 10 isoform X2 [K06704; EC 3.4.24.81]
101158262: cadherin-2 [K06736]
cdh2 (101162000): cadherin-2 precursor [K06736]
cdh4 (101161393): cadherin-4 isoform X2 [K06797]
101175079: cadherin-4 [K06797]
cdh7a (101167908): cadherin 7, type 2 [K06799]
cdh8 (101167279): cadherin 8, type 2 [K06800]
cdh10a (101175517): cadherin 10, type 2, T2-cadherin [K06802]
cdh11 (101154754): cadherin 11, type 2, OB-cadherin [K06803]
101154816: cadherin 12, type 2, N-cadherin 2 [K06804]
cdh18 (101174782): cadherin 18, type 2 [K06805]
101174783: cadherin 20, type 2 [K06807]
cdh13 (101158522): cadherin 13, H-cadherin [K06808]
cdh15 (101170500): cadherin-15 [K06809]
cdh16 (101170827): cadherin 16, KSP-cadherin [K06810]
cdh17 (101168486): cadherin 17, LI cadherin [K06811]
cdh22 (101167200): cadherin 22 [K06812]
cdh23 (101174529): cadherin 23 [K06813]
ikbkb (101170684): inhibitor of nuclear factor kappa-B kinase subunit beta [K07209; EC 2.7.11.10]
ikbkg (101162681): NF-kappa-B essential modulator isoform X1 [K07210]
gja1b (101170140): gap junction alpha-1 protein [K07372]
dsc2l (101165005): desmocollin 2 [K07601]
si:ch211-243g18.2 (101156182): keratin, type I cytoskeletal 18 [K07604]
101158252: keratin, type I cytoskeletal 18 isoform X1 [K07604]
101158508: keratin, type I cytoskeletal 20 [K07604]
101159418: keratin, type I cytoskeletal 19 [K07604]
101159648: keratin, type I cytoskeletal 13 [K07604]
krt98 (101159894): keratin, type I cytoskeletal 13 [K07604]
101160141: keratin, type I cytoskeletal 13 isoform X1 [K07604]
krt1-c5 (101160737): keratin, type I cytoskeletal 18 [K07604]
101162974: keratin, type I cytoskeletal 13 [K07604]
101166789: keratin, type I cytoskeletal 18 isoform X1 [K07604]
101167517: keratin, type I cytoskeletal 13 [K07604]
krt18a.1 (101168952): keratin, type I cytoskeletal 18 [K07604]
101169203: keratin, type I cytoskeletal 18 [K07604]
101170988: keratin, type I cytoskeletal 13 [K07604]
101171146: keratin, type I cytoskeletal 13 [K07604]
101158742: keratin, type II cytoskeletal 8 isoform X1 [K07605]
101159649: keratin, type II cytoskeletal 8 [K07605]
101166547: keratin, type II cytoskeletal 8 [K07605]
101166961: keratin, type II cytoskeletal 8 isoform X2 [K07605]
101167707: intermediate filament protein ON3 [K07605]
101167925: intermediate filament protein ON3-like isoform X2 [K07605]
101168116: keratin, type II cytoskeletal 8-like [K07605]
krt8 (101168366): keratin, type II cytoskeletal 8 [K07605]
101172973: intermediate filament protein ON3 [K07605]
vim (101163931): vimentin [K07606]
vimr1 (105354075): desmin [K07606]
desma (101166836): desmin [K07610]
101174730: desmin [K07610]
kras (100049322): GTPase KRas [K07827]
zgc:55558 (101154954): GTPase HRas [K07827]
rras2 (101162668): ras-related protein R-Ras2 [K07830]
rras (101174431): ras-related protein R-Ras [K07830]
mrasa (101159234): ras-related protein M-Ras [K07831]
rac2 (101163549): ras-related C3 botulinum toxin substrate 2 [K07860]
rac3b (105354522): ras-related C3 botulinum toxin substrate 3 [K07861]
lats1 (101157749): serine/threonine-protein kinase LATS1 [K08791; EC 2.7.11.1]
lats2 (101165431): serine/threonine-protein kinase LATS2 [K08791; EC 2.7.11.1]
csnk1a1 (101155263): casein kinase I isoform X2 [K08957; EC 2.7.11.1]
tead3a (100049312): transcriptional enhancer factor TEF-5 isoform X1 [K09448]
tead1b (101157846): transcriptional enhancer factor TEF-1 isoform X3 [K09448]
tead1a (101161457): transcriptional enhancer factor TEF-1 [K09448]
tead4 (101167205): transcriptional enhancer factor TEF-3 [K09448]
tead3b (101169194): transcriptional enhancer factor TEF-5 isoform X1 [K09448]
jupa (101173369): junction plakoglobin [K10056]
myo1ha (101157783): unconventional myosin-Ih isoform X2 [K10356]
101158877: unconventional myosin-Ic isoform X1 [K10356]
myo1hb (101160926): unconventional myosin-Ih isoform X1 [K10356]
myo1c (101165412): unconventional myosin-Ic isoform X1 [K10356]
myo1eb (101165713): unconventional myosin-Ie-like [K10356]
myo1g (101167133): unconventional myosin-Ig isoform X1 [K10356]
myo1f (101170664): unconventional myosin-If [K10356]
myo1d (101174957): unconventional myosin-Id [K10356]
myo1b (101175446): unconventional myosin-Ib isoform X1 [K10356]
myo1ea (101175553): unconventional myosin-Ie isoform X1 [K10356]
myo7ab (101155375): unconventional myosin-VIIa-like isoform X3 [K10359]
myo7aa (101165746): unconventional myosin-VIIa [K10359]
fmn1 (101172295): formin-1 isoform X1 [K10367]
dspa (101165763): desmoplakin isoform X1 [K10381]
pkp1a (101155929): plakophilin-1 [K10387]
101168700: plakophilin-1 [K10387]
pkp2 (101170562): plakophilin 2 [K12642]
erbin (101172095): erbin isoform X1 [K12796]
ppp1r1b (101168957): protein phosphatase 1 regulatory subunit 1B isoform X2 [K15494]
101171783: protein phosphatase 1 regulatory subunit 1B isoform X2 [K15494]
101154846: 14-3-3 protein beta/alpha-1 [K16197]
101163516: 14-3-3 protein zeta [K16197]
101167287: 14-3-3 protein beta/alpha-1 [K16197]
ywhaz (101168878): 14-3-3 protein beta/alpha-B [K16197]
ywhaq (101171621): 14-3-3 protein theta [K16197]
ywhag1 (101156793): 14-3-3 protein gamma-2 [K16198]
ywhag2 (101160255): 14-3-3 protein gamma [K16198]
101158046: protocadherin alpha [K16493]
111947997: protocadherin gamma-C5-like [K16497]
pcdh20 (101155503): protocadherin-20 [K16498]
pcdh9 (101156238): protocadherin-9 isoform X1 [K16498]
pcdh1a (101157079): protocadherin-1 [K16498]
pcdh11 (101161492): protocadherin-11 X-linked isoform X2 [K16498]
pcdh7b (101166584): protocadherin-7 isoform X1 [K16498]
pcdh7a (101167176): protocadherin-7-like [K16498]
101174755: protocadherin-1 isoform X2 [K16498]
pcdh18b (101161866): protocadherin-18 isoform X1 [K16499]
101162584: protocadherin-10 [K16499]
pcdh8.2 (101167407): protocadherin-8 [K16499]
101164350: protocadherin-15 [K16500]
pcdh15 (101173247): protocadherin-15 [K16500]
fat1a (101157514): protocadherin Fat 1/3 [K16506]
fat3a (101161322): protocadherin Fat 1/3 [K16506]
fat2 (101170600): protocadherin Fat 1/3 [K16506]
fat3b (101174284): protocadherin Fat 1/3 [K16506]
101175097: protocadherin-16 [K16507]
fat4 (101165038): protocadherin Fat 4 [K16669]
111948066: protocadherin Fat 4 [K16669]
ajuba (100529186): LIM domain-containing protein ajuba [K16682]
wtip (101158185): Wilms tumor protein 1-interacting protein isoform X1 [K16682]
limd1a (101175430): LIM domain-containing protein 1 [K16682]
nf2a (101154871): merlin [K16684]
nf2b (101162621): merlin [K16684]
sav1 (101159545): scaffold protein salvador [K16686]
101168066: transcriptional coactivator YAP1 [K16687]
yap1 (101170776): transcriptional coactivator YAP1 [K16687]
zgc:101810 (101157161): actin-related protein 2-B [K17260]
actr2b (101167566): actin-related protein 2 isoform X2 [K17260]
101159717: rho-associated protein kinase 2 isoform X1 [K17388; EC 2.7.11.39]
rock2a (101172697): rho-associated protein kinase 2 isoform X1 [K17388; EC 2.7.11.39]
101155832: actin-related protein 3 [K18584]
101158395: actin-related protein 3 [K18584]
actr3b (101162164): actin-related protein 3B isoform X2 [K18584]
shoc2 (101159973): leucine-rich repeat protein SHOC2 [K19613]
ankrd6b (101160867): ankyrin repeat domain-containing protein 6 [K21435]
105356955: ankyrin repeat domain-containing protein 6 [K21435]
ush1c (101167616): harmonin [K21877]
tmc6b (101157113): transmembrane channel-like protein 6 [K21988]
tmc2b (101158452): transmembrane channel-like protein 2-B [K21988]
tmc2a (101167136): transmembrane channel-like protein 2-A [K21988]
111947662: cadherin-like protein 26 isoform X1 [K22658]
lima1a (101156656): LIM domain and actin-binding protein 1 isoform X1 [K23026]
101163320: LIM domain and actin-binding protein 1 isoform X1 [K23026]
ctnnd2b (101168153): catenin delta-2 isoform X1 [K23491]
cib2 (101164382): calcium and integrin-binding protein 2 [K23837]
cib2 (101166471): calcium and integrin-binding protein 2 [K23837]
tmie (101155228): transmembrane inner ear expressed protein [K23907]
pcdh19 (101169296): protocadherin-19, delta 2 [K28837]
